NAD(+) biosynthesis in Fusarium fujikuroi IMI 58289

Class: Cofactor biosynthesis. Proteins placed by automatic annotation (unreviewed entries).

Sub-pathway: NAD(+) from nicotinamide D-ribonucleotide
Step 1 of 1: nicotinamide-nucleotide adenylyltransferase (EC 2.7.7.1). Genes: FFUJ_01831 (S0DHL2)
  beta-nicotinamide D-ribonucleotide + ATP + H(+) = diphosphate + NAD(+) [RHEA:21360]

Sub-pathway: nicotinate D-ribonucleotide from nicotinate
Step 1 of 1: nicotinate phosphoribosyltransferase (EC 6.3.4.21). Genes: FFUJ_00370 (S0DNP9)
  5-phospho-alpha-D-ribose 1-diphosphate + nicotinate + ATP + H2O = nicotinate beta-D-ribonucleotide + ADP + phosphate + diphosphate [RHEA:36163]

Sub-pathway: quinolinate from L-kynurenine
Step 1 of 3: kynurenine 3-monooxygenase (EC 1.14.13.9). Genes: BNA4 (FFUJ_01599, S0DMX0)
  L-kynurenine + NADPH + O2 + H(+) = 3-hydroxy-L-kynurenine + NADP(+) + H2O [RHEA:20545]
Step 2 of 3: kynureninase (EC 3.7.1.3). Genes: BNA5 (FFUJ_03785, S0DWT1)
  L-kynurenine + H2O = anthranilate + L-alanine + H(+) [RHEA:16813]
  3-hydroxy-L-kynurenine + H2O = 3-hydroxyanthranilate + L-alanine + H(+) [RHEA:25143]
Step 2 of 3: kynureninase (EC 3.7.1.3). Genes: BNA5 (FFUJ_09576, S0EML2)
  3-hydroxy-L-kynurenine + H2O = 3-hydroxyanthranilate + L-alanine + H(+) [RHEA:25143]
  L-kynurenine + H2O = anthranilate + L-alanine + H(+) [RHEA:16813]
Step 3 of 3: 3-hydroxyanthranilate 3,4-dioxygenase (EC 1.13.11.6). Genes: BNA1 (FFUJ_02794, S0DZB2)
  3-hydroxyanthranilate + O2 = (2Z,4Z)-2-amino-3-carboxymuconate 6-semialdehyde [RHEA:17953]

Sub-pathway: nicotinate D-ribonucleotide from quinolinate
Step 1 of 1: nicotinate-nucleotide diphosphorylase (carboxylating) (EC 2.4.2.19). Genes: FFUJ_04415 (S0DP72)
  nicotinate beta-D-ribonucleotide + CO2 + diphosphate = quinolinate + 5-phospho-alpha-D-ribose 1-diphosphate + 2 H(+) [RHEA:12733]

Sub-pathway: deamido-NAD(+) from nicotinate D-ribonucleotide
Step 1 of 1: nicotinate-nucleotide adenylyltransferase (EC 2.7.7.18); nicotinamide-nucleotide adenylyltransferase (EC 2.7.7.1). Genes: FFUJ_04341 (S0DPR4)
  nicotinate beta-D-ribonucleotide + ATP + H(+) = deamido-NAD(+) + diphosphate [RHEA:22860]
  beta-nicotinamide D-ribonucleotide + ATP + H(+) = diphosphate + NAD(+) [RHEA:21360]

Sub-pathway: NAD(+) from deamido-NAD(+) (L-Gln route)
Step 1 of 1: NAD(+) synthase (glutamine-hydrolyzing) (EC 6.3.5.1). Genes: FFUJ_02540 (S0DZ78)
  deamido-NAD(+) + L-glutamine + ATP + H2O = L-glutamate + AMP + diphosphate + NAD(+) + H(+) [RHEA:24384]
